L-methionine biosynthesis via salvage pathway in Pseudomonas alkylphenolica

Class: Amino-acid biosynthesis. Proteins placed by automatic annotation (unreviewed entries).

Sub-pathway: L-methionine from S-methyl-5-thio-alpha-D-ribose 1-phosphate
Step 1 of 6: S-methyl-5-thioribose-1-phosphate isomerase (EC 5.3.1.23). Genes: mtnA (GPJ81_07405, A0A6I6GQ34)
  5-(methylsulfanyl)-alpha-D-ribose 1-phosphate = 5-(methylsulfanyl)-D-ribulose 1-phosphate [RHEA:19989]
  5-deoxy-alpha-D-ribose 1-phosphate = 5-deoxy-D-ribulose 1-phosphate [RHEA:61296]
Step 5 of 6: acireductone dioxygenase (Fe(2+)-requiring) (EC 1.13.11.54); acireductone dioxygenase (Ni(2+)-requiring) (EC 1.13.11.53). Genes: mtnD (GPJ81_07640, A0A6I6H7X6)
  1,2-dihydroxy-5-(methylsulfanyl)pent-1-en-3-one + O2 = 4-methylsulfanyl-2-oxobutanoate + formate + 2 H(+) [RHEA:24504]
  1,2-dihydroxy-5-(methylsulfanyl)pent-1-en-3-one + O2 = 3-(methylsulfanyl)propanoate + CO + formate + 2 H(+) [RHEA:14161]
